Organism: Amycolatopsis thermoflava. Proteins placed by automatic annotation (unreviewed entries).

Sub-pathway: AMP from IMP
Step 1 of 2: adenylosuccinate synthase (EC 6.3.4.4). Genes: purA (EDD35_3661, A0A3N2GXB0)
  IMP + L-aspartate + GTP = N(6)-(1,2-dicarboxyethyl)-AMP + GDP + phosphate + 2 H(+) [RHEA:15753]
Step 2 of 2: adenylosuccinate lyase (EC 4.3.2.2). Genes: EDD35_3639 (A0A3N2GXB6)
  N(6)-(1,2-dicarboxyethyl)-AMP = fumarate + AMP [RHEA:16853]
  (2S)-2-[5-amino-1-(5-phospho-beta-D-ribosyl)imidazole-4-carboxamido]succinate = 5-amino-1-(5-phospho-beta-D-ribosyl)imidazole-4-carboxamide + fumarate [RHEA:23920]

Pathway: AMP biosynthesis via de novo pathway (purine metabolism) in Amycolatopsis thermoflava.
